MapMan bin: Cellular respiration > tricarboxylic acid cycle > succinate dehydrogenase complex > components > component SDH7
Species: Medicago truncatula
Database: MapMan bin assignment (PLAZA 5.0)
Identifier: 2.3.6.1.7
Parent bin: Cellular respiration > tricarboxylic acid cycle > succinate dehydrogenase complex > components

Genes assigned to this bin (1):
- Medtr3g078310
